Protein homeostasis > autophagy > phagophore expansion > ATG8-phosphatidylethanolamine conjugation system > ATG8-conjugation E2 protein (ATG3)
Carpinus fangiana, MapMan bin assignment (PLAZA 5.0)

Identifier: 19.3.3.4.3
Parent bin: Protein homeostasis > autophagy > phagophore expansion > ATG8-phosphatidylethanolamine conjugation system

Genes assigned to this bin (1):
- Cfa012922
